A KEGG organism pathway
Organism: Planococcus rifietoensis (Prokaryotes > Bacteria > Bacilli > Planococcus)
Projected from a reference pathway through KEGG orthologs, so not all of it need apply to this organism.

Reactions
- 1-Acyl-sn-glycerol 3-phosphate => Phosphatidate. Phosphatidate + CoA <=> 1-Acyl-sn-glycerol 3-phosphate + Acyl-CoA (R02241, EC 2.3.1.51). Catalysed by 1-acyl-sn-glycerol-3-phosphate acyltransferase: AUC31_00615, AUC31_01085.
- Glycerol => sn-Glycerol 3-phosphate. ATP + Glycerol <=> ADP + sn-Glycerol 3-phosphate (R00847, EC 2.7.1.30). Catalysed by glycerol kinase: glpK (AUC31_06680), glpK (AUC31_15575).
- Acyl phosphate + sn-Glycerol 3-phosphate => 1-Acyl-sn-glycerol 3-phosphate. Acyl phosphate + sn-Glycerol 3-phosphate <=> 1-Acyl-sn-glycerol 3-phosphate + Orthophosphate (R12241, EC 2.3.1.275). Catalysed by acyl phosphate:glycerol-3-phosphate acyltransferase: AUC31_01520, AUC31_11880, AUC31_13650.
- 1,2-Diacyl-sn-glycerol => Phosphatidate. ATP + 1,2-Diacyl-sn-glycerol <=> ADP + Phosphatidate (R02240, EC 2.7.1.107). Catalysed by diacylglycerol kinase (ATP): AUC31_05350.
- Diglucosyldiacylglycerol => Glycerophosphoglycoglycerolipid. Phosphatidylglycerol + Diglucosyldiacylglycerol <=> 1,2-Diacyl-sn-glycerol + Glycerophosphoglycoglycerolipid (R05081, EC 2.7.8.20). Catalysed by lipoteichoic acid synthase: AUC31_02470, AUC31_05820, AUC31_06230, AUC31_15395.
- Digalactosyl-diacylglycerol => 1,2-Diacyl-3-beta-D-galactosyl-sn-glycerol. Digalactosyl-diacylglycerol + H2O <=> 1,2-Diacyl-3-beta-D-galactosyl-sn-glycerol + D-Galactose (R04470, EC 3.2.1.22). Catalysed by alpha-galactosidase: AUC31_06565.
- alpha-Kojibiosyldiacylglycerol => Glycerophosphoglycoglycerolipid. Phosphatidylglycerol + alpha-Kojibiosyldiacylglycerol <=> 1,2-Diacyl-sn-glycerol + Glycerophosphoglycoglycerolipid (R10849, EC 2.7.8.20). Catalysed by lipoteichoic acid synthase: AUC31_02470, AUC31_05820, AUC31_06230, AUC31_15395.
- D-Glyceraldehyde <=> D-Glycerate. D-Glyceraldehyde + NAD+ + H2O <=> D-Glycerate + NADH + H+ (R01752, EC 1.2.1.3). Catalysed by aldehyde dehydrogenase (NAD+): AUC31_16535.
- D-Glycerate => 2-Phospho-D-glycerate. D-Glycerate + ATP <=> 2-Phospho-D-glycerate + ADP (R08572, EC 2.7.1.165). Catalysed by glycerate 2-kinase: AUC31_05740.
- Acyl-[acyl-carrier protein] => Acyl phosphate. Acyl-[acyl-carrier protein] + Orthophosphate <=> Acyl phosphate + Acyl-carrier protein (R12240, EC 2.3.1.274). Catalysed by phosphate acyltransferase: AUC31_17240.

This pathway is Glycerolipid metabolism - Planococcus rifietoensis.
KEGG pathway prt00561
Class: Metabolism > Lipid metabolism
